One subsystem of Metarhizium_robertsii_ARSEF_23_GCF_000187425.2-O--146.28500620205529 (zoey-rw/soil_microbe_GEMs), a genome-scale metabolic model of Metarhizium robertsii ARSEF 23: 6 reactions.
The model file names no subsystems; reactions are grouped by the subsystem or pathway that their identifiers have in BiGG, VMH, KEGG or MetaCyc, so a group may be only a fragment of its pathway.

1. Propane-1,2-diol:NAD+ oxidoreductase (1.1.1.77)
   Propane-1,2-diol + NAD(1-) <-> (S)-lactaldehyde + NADH(2-) + H+  (cytosol)

2. 3-oxopropanoate:NADP+ oxidoreductase (CoA-malonylating) (1.2.1.75)
   coenzyme A(4-) + malonate semialdehyde + NAD(1-) <-> 2 H+ + malonyl-CoA(5-) + NADH(2-)  (cytosol)

3. malonyl-CoA:pyruvate carboxytransferase (2.1.3.1)
   malonyl-CoA(5-) + pyruvate -> acetyl-CoA(4-) + oxaloacetate(2-)  (cytosol)

4. acetoacetyl-CoA:acetate CoA-transferase (2.8.3.8)
   acetoacetate + acetyl-CoA(4-) <-> acetoacetyl-CoA(4-) + acetate  (cytosol)

5. propanoyl-CoA:formate C-propanoyltransferase (2.3.1.54)
   2-oxobutanoate + coenzyme A(4-) <-> formate + propionyl-CoA(4-)  (cytosol)

6. propane-1.2-diol hydro-lyase (4.2.1.28)
   Propane-1,2-diol -> propanal + H2O  (cytosol)

Subsystem: Propanoate metabolism